A KEGG organism pathway
Organism: Pediococcus acidilactici (Prokaryotes > Bacteria > Bacilli > Pediococcus)
Derived from the reference map by orthology, which does not show that the pathway is active here.

## Reactions
  (S)-1-Pyrroline-5-carboxylate <=> L-Proline. L-Proline + NADP+ <=> (S)-1-Pyrroline-5-carboxylate + NADPH + H+ (R01251, EC 1.5.1.2). Catalysed by pyrroline-5-carboxylate reductase: A4V11_05060.
  (S)-1-Pyrroline-5-carboxylate <=> L-Proline. L-Proline + NAD+ <=> (S)-1-Pyrroline-5-carboxylate + NADH + H+ (R01248, EC 1.5.1.2). Catalysed by pyrroline-5-carboxylate reductase: A4V11_05060.
  4-Guanidinobutanamide => 4-Guanidinobutanoate. 4-Guanidinobutanamide + H2O <=> 4-Guanidinobutanoate + Ammonia (R03180, EC 3.5.1.4). Catalysed by amidase: A4V11_10085.
  Agmatine => N-Carbamoylputrescine. Agmatine + H2O <=> N-Carbamoylputrescine + Ammonia (R01416, EC 3.5.3.12). Catalysed by agmatine deiminase: A4V11_07575, A4V11_07580.
  Creatinine => N-Methylhydantoin. Creatinine + H2O <=> N-Methylhydantoin + Ammonia (R02922, EC 3.5.4.21). Catalysed by cytosine/creatinine deaminase: A4V11_07835.
  L-1-Pyrroline-3-hydroxy-5-carboxylate => Hydroxyproline. Hydroxyproline + NAD+ <=> L-1-Pyrroline-3-hydroxy-5-carboxylate + NADH + H+ (R03291, EC 1.5.1.2). Catalysed by pyrroline-5-carboxylate reductase: A4V11_05060.
  L-1-Pyrroline-3-hydroxy-5-carboxylate => Hydroxyproline. Hydroxyproline + NADP+ <=> L-1-Pyrroline-3-hydroxy-5-carboxylate + NADPH + H+ (R03293, EC 1.5.1.2). Catalysed by pyrroline-5-carboxylate reductase: A4V11_05060.
  Peptide => L-Proline. Peptide + H2O <=> L-Proline + Peptide (R00135, EC 3.4.11.5). Catalysed by proline iminopeptidase: A4V11_08695.

Name of this pathway: Arginine and proline metabolism - Pediococcus acidilactici
KEGG pathway paci00330
Class: Metabolism > Amino acid metabolism
